Inorganic Ion Transport and Metabolism in Mycobacterium leprae TN
Subsystem of EMBL GEMs Mycobacterium leprae TN, a genome-scale metabolic model of Mycobacterium leprae TN. It holds 15 reactions and 6 genes.
The model file names no subsystems; reactions are grouped by the subsystem or pathway that their identifiers have in BiGG, VMH, KEGG or MetaCyc, so a group may be only a fragment of its pathway.

1. Iron (II) transport via ABC system (periplasm)
   ATP [cytosol] + H2O [cytosol] + Fe2+ [periplasm] -> ADP [cytosol] + Fe2+ [cytosol] + H+ [cytosol] + Phosphate [cytosol]
   Genes: NP_302030.1 or NP_302706.1

2. Iron (II) transport in via proton symport (periplasm)
   Fe2+ [periplasm] + H+ [periplasm] -> Fe2+ [cytosol] + H+ [cytosol]
   Genes: NP_302396.1

3. Fe-enterobactin transport via ABC system (periplasm), EC 3.6.3.34
   ATP [cytosol] + H2O [cytosol] + Fe-enterobactin [periplasm] -> ADP [cytosol] + Fe-enterobactin [cytosol] + H+ [cytosol] + Phosphate [cytosol]

4. Fe-enterobactin reduction (Fe(III)-unloading)
   FADH2 + 2 Fe-enterobactin -> 2 Enterochelin + FAD + 2 Fe2+ + 2 H+  (cytosol)

5. Enterochelin transport (secretion periplasm)
   Enterochelin [periplasm] + H+ [periplasm] -> H+ [cytosol] + Enterochelin [extracellular space]
   Genes: NP_302395.1

6. Manganese (Mn+2) transport out via proton antiport (periplasm)
   Mn2+ [cytosol] + H+ [periplasm] -> H+ [cytosol] + Mn2+ [periplasm]
   Genes: NP_301323.1

7. Sodium proton antiporter (H:NA is 1.5) (periplasm)
   2 Sodium [cytosol] + 3 H+ [periplasm] -> 3 H+ [cytosol] + 2 Sodium [periplasm]
   Genes: NP_301764.1

8. Ammonia reversible transport (periplasm)
   Ammonium [periplasm] <-> Ammonium [cytosol]
   Genes: none (spontaneous)

9. O2 transport via diffusion (periplasm)
   O2 [periplasm] <-> O2 [cytosol]
   Genes: none (spontaneous)

10. Cobalt (Co+2) transport out via proton antiport (periplasm)
   Co2+ [cytosol] + H+ [periplasm] -> H+ [cytosol] + Co2+ [periplasm]
   Genes: NP_301323.1

11. Cobalt transport in via permease (no H+)
   Co2+ [periplasm] -> Co2+ [cytosol]

12. Nickle (Ni+2) transport out via proton antiport (periplasm)
   Nickel [cytosol] + H+ [periplasm] -> H+ [cytosol] + Nickel [periplasm]
   Genes: NP_301323.1

13. Nickel (+2) transport in via permease (no H+)
   Nickel [periplasm] -> Nickel [cytosol]

14. Zinc (Zn+2) transport out via proton antiport (periplasm)
   Zinc [cytosol] + H+ [periplasm] -> H+ [cytosol] + Zinc [periplasm]
   Genes: NP_301323.1

15. Zinc transport in via permease (no H+)
   Zinc [periplasm] -> Zinc [cytosol]